Pathway: Lipopolysaccharide biosynthesis - Neisseria lactamica
KEGG pathway nla00540
Organism: Neisseria lactamica (Prokaryotes > Bacteria > Betaproteobacteria > Neisseria)
Derived from the reference map by orthology, which does not show that the pathway is active here.
Class: Metabolism > Glycan biosynthesis and metabolism

## KDO2-lipid A biosynthesis, Raetz pathway, LpxL-LpxM type (module M00060, partly present)
1. UDP-N-acetyl-alpha-D-glucosamine => UDP-3-O-(3-hydroxytetradecanoyl)-N-acetylglucosamine. (3R)-3-Hydroxytetradecanoyl-[acyl-carrier protein] + UDP-N-acetyl-alpha-D-glucosamine <=> Acyl-carrier protein + UDP-3-O-(3-hydroxytetradecanoyl)-N-acetylglucosamine (R04567, EC 2.3.1.129). Catalysed by UDP-N-acetylglucosamine acyltransferase: lpxA (NLA_1250).
2. UDP-3-O-(3-hydroxytetradecanoyl)-N-acetylglucosamine => UDP-3-O-(3-hydroxytetradecanoyl)-D-glucosamine. UDP-3-O-(3-hydroxytetradecanoyl)-N-acetylglucosamine + H2O <=> UDP-3-O-(3-hydroxytetradecanoyl)-D-glucosamine + Acetate (R04587, EC 3.5.1.108). Catalysed by UDP-3-O-[3-hydroxymyristoyl] N-acetylglucosamine deacetylase: lpxC (NLA_0010).
3. UDP-3-O-(3-hydroxytetradecanoyl)-D-glucosamine => UDP-2,3-bis(3-hydroxytetradecanoyl)glucosamine. UDP-3-O-(3-hydroxytetradecanoyl)-D-glucosamine + (3R)-3-Hydroxytetradecanoyl-[acyl-carrier protein] <=> UDP-2,3-bis(3-hydroxytetradecanoyl)glucosamine + Acyl-carrier protein (R04550, EC 2.3.1.191). Catalysed by UDP-3-O-[3-hydroxymyristoyl] glucosamine N-acyltransferase: lpxD (NLA_1280).
4. UDP-2,3-bis(3-hydroxytetradecanoyl)glucosamine => Lipid X. UDP-2,3-bis(3-hydroxytetradecanoyl)glucosamine + H2O <=> UMP + Lipid X (R04549, EC 3.6.1.54). Catalysed by UDP-2,3-diacylglucosamine hydrolase: lpxH (NLA_16960).
5. UDP-2,3-bis(3-hydroxytetradecanoyl)glucosamine + Lipid X => Lipid A disaccharide. UDP-2,3-bis(3-hydroxytetradecanoyl)glucosamine + Lipid X <=> UDP + Lipid A disaccharide (R04606, EC 2.4.1.182). Catalysed by lipid-A-disaccharide synthase: lpxB (NLA_1580).
6. Lipid A disaccharide => 2,3,2'3'-Tetrakis(3-hydroxytetradecanoyl)-D-glucosaminyl-1,6-beta-D-glucosamine 1,4'-bisphosphate. ATP + Lipid A disaccharide <=> ADP + 2,3,2'3'-Tetrakis(3-hydroxytetradecanoyl)-D-glucosaminyl-1,6-beta-D-glucosamine 1,4'-bisphosphate (R04657, EC 2.7.1.130). Catalysed by tetraacyldisaccharide 4'-kinase: lpxK (NLA_15690).
7. 2,3,2'3'-Tetrakis(3-hydroxytetradecanoyl)-D-glucosaminyl-1,6-beta-D-glucosamine 1,4'-bisphosphate => 3-Deoxy-D-manno-octulosonyl-lipid IV(A). 2,3,2'3'-Tetrakis(3-hydroxytetradecanoyl)-D-glucosaminyl-1,6-beta-D-glucosamine 1,4'-bisphosphate + CMP-3-deoxy-D-manno-octulosonate <=> 3-Deoxy-D-manno-octulosonyl-lipid IV(A) + CMP (R04658, EC 2.4.99.12). Catalysed by 3-deoxy-D-manno-octulosonic-acid transferase: kdtA (NLA_20660).
8. 3-Deoxy-D-manno-octulosonyl-lipid IV(A) => KDO2-lipid IVA. 3-Deoxy-D-manno-octulosonyl-lipid IV(A) + CMP-3-deoxy-D-manno-octulosonate <=> KDO2-lipid IVA + CMP (R05074, EC 2.4.99.13). Catalysed by 3-deoxy-D-manno-octulosonic-acid transferase: kdtA.
9. KDO2-lipid IVA => Lauroyl-KDO2-lipid IV(A). Dodecanoyl-[acyl-carrier protein] + KDO2-lipid IVA <=> Lauroyl-KDO2-lipid IV(A) + Acyl-carrier protein (R05146, EC 2.3.1.241). Catalysed by Kdo2-lipid IVA lauroyltransferase/acyltransferase: NLA_17370, NLA_5280.
10. Lauroyl-KDO2-lipid IV(A) => KDO2-lipid A. Reaction R05075. No gene is listed for this step.

## Further reactions
  1-Dephospho-KDO2-lipid A => 1-PEtN-KDO2-lipid A. Phosphatidylethanolamine + 1-Dephospho-KDO2-lipid A <=> Diacylglycerol + 1-PEtN-KDO2-lipid A (R12202, EC 2.7.8.43). Catalysed by lipid A ethanolaminephosphotransferase: NLA_6460.
  KDO2-lipid A => KDO2-lipid A 1-(2-aminoethyl diphosphate). Phosphatidylethanolamine + KDO2-lipid A <=> Diacylglycerol + KDO2-lipid A 1-(2-aminoethyl diphosphate) (R11555, EC 2.7.8.43). Catalysed by lipid A ethanolaminephosphotransferase: NLA_6460.
  KDO2-lipid A 1-(2-aminoethyl diphosphate) => KDO2-lipid A 1,4'-bis(2-aminoethyl diphosphate). Phosphatidylethanolamine + KDO2-lipid A 1-(2-aminoethyl diphosphate) <=> Diacylglycerol + KDO2-lipid A 1,4'-bis(2-aminoethyl diphosphate) (R11557, EC 2.7.8.43). Catalysed by lipid A ethanolaminephosphotransferase: NLA_6460.
  Octadecanoyl-[acyl-carrier protein] + H. pylori KDO2-lipid IVA <=> Stearoyl-KDO2-lipid IVA + Acyl-carrier protein (R12193, EC 2.3.1.-). Catalysed by Kdo2-lipid IVA lauroyltransferase/acyltransferase: NLA_17370, NLA_5280.
  3-Deoxy-D-manno-octulosonyl-lipid IV(A) + CMP-3-deoxy-D-manno-octulosonate <=> Di[3-deoxy-D-manno-octulosonyl]-lipid IV(A) + CMP (R06285, EC 2.4.99.13). Catalysed by 3-deoxy-D-manno-octulosonic-acid transferase: kdtA.

## Other genes on the map
  NLA_20480: lipopolysaccharide heptosyltransferase I [K02841; EC 2.4.99.23]
  rfaF (NLA_7500): ADP-heptose:LPS heptosyltransferase II [K02843; EC 2.4.99.24]
